# DNA replication - Arthrobacter sulfonylureivorans
KEGG pathway asuf03030
Organism: Arthrobacter sulfonylureivorans (Prokaryotes > Bacteria > Actinomycetota > Arthrobacter)
Projected from a reference pathway through KEGG orthologs, so not all of it need apply to this organism.
Class: Genetic Information Processing > Replication and repair

Genes:
- MNQ99_06655: 3'-5' exonuclease [K02342; EC 2.7.7.7]
- MNQ99_07825: exonuclease [K02342; EC 2.7.7.7]
- dnaE (MNQ99_11930): DNA polymerase III subunit alpha [K02337; EC 2.7.7.7]
- MNQ99_17870: DNA polymerase III subunit gamma and tau [K02343; EC 2.7.7.7]
- MNQ99_16120: DNA polymerase III subunit delta' [K02341; EC 2.7.7.7]
- holA (MNQ99_10130): DNA polymerase III subunit delta [K02340; EC 2.7.7.7]
- dnaN (MNQ99_00970): DNA polymerase III subunit beta [K02338; EC 2.7.7.7]
- dnaB (MNQ99_01260): replicative DNA helicase [K02314; EC 5.6.2.3]
- dnaG (MNQ99_12950): DNA primase [K02316; EC 2.7.7.101]
- MNQ99_01230: single-stranded DNA-binding protein [K03111]
- MNQ99_09100: single-stranded DNA-binding protein [K03111]
- MNQ99_15800: ribonuclease HI family protein [K03469; EC 3.1.26.4]
- MNQ99_08770: ribonuclease HII [K03470; EC 3.1.26.4]
- polA (MNQ99_11200): DNA polymerase I [K02335; EC 2.7.7.7]
